Phytopseudomonas seleniipraecipitans D1-6
=========================================

Carbohydrate-active enzymes of this genome, by CAZy family (locus or protein name [GenBank protein]).
Taxonomy ID: 640205
Lineage: cellular organisms; Bacteria; Pseudomonadati; Pseudomonadota; Gammaproteobacteria; Pseudomonadales; Pseudomonadaceae; Phytopseudomonas
Glycoside Hydrolases (GH) in 31 proteins; GlycosylTransferases (GT) in 43 proteins; Carbohydrate Esterases (CE) in 2 proteins; Carbohydrate-Binding Modules (CBM) in 8 proteins

GH1 (1): D16iCDA_00990 [UUD64318.1]
GH3 (1): D16iCDA_03690 (NagZ) [UUD66083.1]
GH5 (2): D16iCDA_08505 [UUD65679.1]; D16iCDA_14430 [UUD62893.1]
GH13 (5): D16iCDA_03180 [UUD66076.1]; D16iCDA_02835 (TreC) [UUD64655.1]; D16iCDA_03060 [UUD64695.1]; D16iCDA_19875 (TreS) [UUD66230.1]; D16iCDA_03175 (TreS) [UUD64717.1]
GH15 (1): D16iCDA_04880 [UUD65019.1]
GH17 (1): D16iCDA_20415 [UUD64006.1]
GH17+GT2 (1): D16iCDA_06645 [UUD65341.1]
GH23 (4): D16iCDA_04175 [UUD64897.1]; D16iCDA_03760 [UUD64819.1]; D16iCDA_01735 [UUD66062.1]; D16iCDA_17980 (MltF) [UUD63546.1]
GH23+CBM50+CBM50+CBM50 (1): D16iCDA_00395 [UUD64207.1]
GH28 (1): D16iCDA_05000 [UUD65039.1]
GH50 (1): D16iCDA_05990 [UUD66107.1]
GH73 (1): D16iCDA_04645 (FlgJ) [UUD64979.1]
GH77 (1): D16iCDA_03055 (MalQ) [UUD64694.1]
GH103 (2): D16iCDA_06605 [UUD66113.1]; D16iCDA_07445 (MltB) [UUD66123.1]
GH104 (1): D16iCDA_14435 [UUD62894.1]
GH166+CE21 (1): D16iCDA_10485 [UUD66040.1]
GH186 (2): D16iCDA_17135 [UUD63391.1]; D16iCDA_05175 [UUD66096.1]
GHnc (1): D16iCDA_02620 (MltG) [UUD64614.1]
GT1 (1): D16iCDA_00935 [UUD64307.1]
GT2 (12): D16iCDA_09865 [UUD65927.1]; D16iCDA_03090 [UUD64700.1]; D16iCDA_08140 [UUD65614.1]; D16iCDA_08130 [UUD65613.1]; D16iCDA_09820 [UUD65918.1]; D16iCDA_09830 [UUD65920.1]; D16iCDA_05180 (MdoH) [UUD65070.1]; D16iCDA_09860 (fragment) [UUD65926.1]; D16iCDA_08120 [UUD65611.1]; D16iCDA_13550 [UUD62723.1]; D16iCDA_19285 [UUD63790.1]; D16iCDA_19215 [UUD63777.1]
GT2+GT2 (1): D16iCDA_04615 [UUD64974.1]
GT4 (9): D16iCDA_06150 [UUD65250.1]; D16iCDA_09915 [UUD66155.1]; D16iCDA_09875 [UUD65929.1]; D16iCDA_09825 [UUD65919.1]; D16iCDA_10460 (PelF) [UUD66035.1]; D16iCDA_00980 [UUD64316.1]; D16iCDA_08115 (fragment) [UUD66132.1]; D16iCDA_20840 [UUD64088.1]; D16iCDA_20735 [UUD64069.1]
GT5 (1): D16iCDA_03045 (GlgA) [UUD64693.1]
GT9 (2): D16iCDA_09920 (WaaC) [UUD65936.1]; D16iCDA_09925 (WaaF) [UUD65937.1]
GT19 (1): D16iCDA_06380 (LpxB) [UUD65293.1]
GT20 (1): D16iCDA_02310 (GgpS) [UUD64560.1]
GT26 (2): D16iCDA_19195 [UUD63773.1]; D16iCDA_19210 [UUD63776.1]
GT28 (1): D16iCDA_07145 (MurG) [UUD65434.1]
GT30 (1): D16iCDA_09765 (WaaA) [UUD65909.1]
GT35 (1): D16iCDA_03220 [UUD64724.1]
GT51 (3): D16iCDA_10405 (MtgA) [UUD66024.1]; D16iCDA_15890 (MrcB) [UUD63167.1]; D16iCDA_13345 [UUD62683.1]
GT104 (1): D16iCDA_02345 (EarP) [UUD64566.1]
GT119 (2): D16iCDA_07450 (RodA) [UUD66124.1]; D16iCDA_07150 (FtsW) [UUD65435.1]
GT121 (1): D16iCDA_09810 [UUD66154.1]
GTnc (2): D16iCDA_09835 [UUD65921.1]; D16iCDA_00810 [UUD64284.1]
CE11 (1): D16iCDA_07115 [UUD65429.1]
CBM48+GH13 (3): D16iCDA_03050 (TreZ) [UUD66074.1]; D16iCDA_03170 (GlgB) [UUD64716.1]; D16iCDA_03070 (GlgX) [UUD64697.1]
CBM50 (4): D16iCDA_03620 [UUD64794.1]; D16iCDA_06285 [UUD65275.1]; D16iCDA_09500 [UUD65859.1]; D16iCDA_11580 [UUD62344.1]